Organism: Gordonia hirsuta DSM 44140 = NBRC 16056. Proteins placed by automatic annotation (unreviewed entries).

Member: 5-amino-6-(D-ribitylamino)uracil--L-tyrosine 4-hydroxyphenyl transferase (EC 2.5.1.147); 7,8-didemethyl-8-hydroxy-5-deazariboflavin synthase (EC 4.3.1.32). Genes: fbiC (GOHSU_04_01000, L7L639)
  5-amino-6-(D-ribitylamino)uracil + L-tyrosine + S-adenosyl-L-methionine = 5-amino-5-(4-hydroxybenzyl)-6-(D-ribitylimino)-5,6-dihydrouracil + 2-iminoacetate + 5'-deoxyadenosine + L-methionine + H(+) [RHEA:55200]
  5-amino-5-(4-hydroxybenzyl)-6-(D-ribitylimino)-5,6-dihydrouracil + S-adenosyl-L-methionine = 7,8-didemethyl-8-hydroxy-5-deazariboflavin + 5'-deoxyadenosine + L-methionine + NH4(+) + H(+) [RHEA:55204]

Pathway: coenzyme F0 biosynthesis (cofactor biosynthesis) in Gordonia hirsuta DSM 44140 = NBRC 16056.
